DTDP-L-rhamnose biosynthesis in Leptospira noumeaensis

Class: Carbohydrate biosynthesis. Proteins placed by automatic annotation (unreviewed entries).

Member: dTDP-4-dehydrorhamnose 3,5-epimerase (EC 5.1.3.13). Genes: rfbC (EHQ24_17895, A0A4R9HZZ8)
  dTDP-4-dehydro-6-deoxy-alpha-D-glucose = dTDP-4-dehydro-beta-L-rhamnose [RHEA:16969]
Member: dTDP-4-dehydrorhamnose reductase (EC 1.1.1.133). Genes: rfbD (EHQ24_17880, A0A4R9I0M2)
  dTDP-beta-L-rhamnose + NADP(+) = dTDP-4-dehydro-beta-L-rhamnose + NADPH + H(+) [RHEA:21796]
